# Ribosome biogenesis in eukaryotes - Pyrococcus furiosus DSM 3638
KEGG pathway pfu03008
Organism: Pyrococcus furiosus DSM 3638 (Prokaryotes > Archaea > Methanobacteriota > Pyrococcus)
The steps and any description are KEGG's general ones. This genome's genes are matched to them by orthology.
Class: Genetic Information Processing > Translation

## Genes
PF2010: hypothetical protein [K14561]
PF0060: NOP5/NOP56 related protein [K14564]
PF1141: hypothetical protein [K11130]
PF1262: hypothetical protein [K14568; EC 2.1.1.260]
PF1816: hypothetical protein [K03538; EC 3.1.26.5]
PF1378: hypothetical protein [K03537; EC 3.1.26.5]
PF1914: hypothetical protein [K03539; EC 3.1.26.5]
PF1495: GTP-binding protein, gtp1/obg family [K06943]
PF1032: hypothetical protein [K07562]
PF0377: putative translation initiation factor 6 [K03264]
PF1570: hypothetical protein [K14574]
PF1134: hypothetical protein [K18532; EC 2.7.4.3]
PF1581: rio1 protein, putative [K07178; EC 2.7.11.1]
PF0364: tyrosine-protein kinase [K07179; EC 2.7.11.1]
